Organism: Rattus norvegicus (translated from human by orthology)

Regulation collected from pathway and interaction resources:
E2f4 regulates transcription of [this gene product] [HTRIdb; PMID 17531812]

Target: Or4c129
Identifier: D3ZMC8